Organism: Parabacteroides goldsteinii dnLKV18
Category: Metabolite Pathway / Metabolic
Propagated by homology from SMP0000992

## Description
The biosynthesis of threonine starts with L-aspartic acid being phosphorylated by an ATP driven Aspartate kinase resulting in an a release of an ADP and an L-aspartyl-4-phosphate. This compound interacts with a hydrogen ion through an NADPH driven aspartate semialdehyde dehydrogenase resulting in the release of a phosphate, an NADP and a L-aspartate-semialdehyde.The latter compound interacts with a hydrogen ion through a NADPH driven aspartate kinase / homoserine dehydrogenase resulting in the release of an NADP and a L-homoserine. L-homoserine is phosphorylated through an ATP driven homoserine kinase resulting in the release of an ADP, a hydrogen ion and a O-phosphohomoserine. The latter compound then interacts with a water molecule threonine synthase resulting in the release of a phosphate and an L-threonine.

## Reactions among these elements
1. L-Aspartate-semialdehyde + Pyruvic acid <=> 2 Water + L-2,3-Dihydrodipicolinate; catalyst: 4-hydroxy-tetrahydrodipicolinate synthase
2. L-Aspartate-semialdehyde + Phosphate + NADP <= L-Aspartyl-4-phosphate + NADPH + Hydrogen Ion; catalyst: Aspartate-semialdehyde dehydrogenase
3. L-Aspartic acid + Adenosine triphosphate => Adenosine diphosphate + L-Aspartyl-4-phosphate; catalyst: Aspartate kinase
4. O-Phosphohomoserine + Water => Phosphate + L-Threonine; catalyst: threonine synthase

## Proteins
Aspartokinase; Aspartate-semialdehyde dehydrogenase; 4-diphosphocytidyl-2-C-methyl-D-erythritol kinase; Threonine synthase; 4-hydroxy-tetrahydrodipicolinate synthase

## Genes in the diagram
C803_05530, asd, C803_01882, ispE, C803_01884, dapA

## Compounds and other labels in the diagram
Adenosine diphosphate; Adenosine triphosphate; Aspartate; Hydrogen Ion; L-2,3-Dihydrodipicolinate; L-Aspartate-semialdehyde; L-Aspartic acid; L-Aspartyl-4-phosphate; L-Homoserine; L-Threonine; NADP; NADPH; O-Phosphohomoserine; Phosphate; Pyruvic acid; Water

Pathway: Secondary Metabolites: Threonine Biosynthesis from Aspartate (SMP0444190)